Heme A biosynthesis in Virgibacillus necropolis

Class: Porphyrin-containing compound metabolism. Proteins placed by automatic annotation (unreviewed entries).

Sub-pathway: heme A from heme O
Step 1 of 1: heme a synthase (EC 1.17.99.9). Genes: ctaA (CFK40_13120, A0A221MDZ1)
  Fe(II)-heme o + 2 A + H2O = Fe(II)-heme a + 2 AH2 [RHEA:63388]
